Organism: Methyloceanibacter stevinii. Proteins placed by automatic annotation (unreviewed entries).

Sub-pathway: glutaryl-CoA from L-lysine
Step 6 of 6: dihydrolipoyllysine-residue succinyltransferase (EC 2.3.1.61). Genes: AUC70_12165 (A0A1E3VJC9)
  N(6)-[(R)-dihydrolipoyl]-L-lysyl-[protein] + succinyl-CoA = N(6)-[(R)-S(8)-succinyldihydrolipoyl]-L-lysyl-[protein] + CoA [RHEA:15213]

Pathway: L-lysine degradation via saccharopine pathway (amino-acid degradation) in Methyloceanibacter stevinii.
